Fatty acid biosynthesis in Sungouiella intermedia
Subsystem of Candida_intermedia (sint-GEM), a genome-scale metabolic model of Sungouiella intermedia. It holds 32 reactions and 7 genes.

1. acetyl-Coa carboxylase (r_0108), EC 6.3.4.14, 6.4.1.2
   acetyl-CoA + ATP + bicarbonate → ADP + H+ + malonyl-CoA + phosphate  (mitochondrion)
   Genes: YNR016C [Candida_intermedia@Seq_219]
   Evidence: PMID 14761959

2. acetyl-CoA carboxylase, reaction (r_0109), EC 6.3.4.14
   acetyl-CoA + ATP + bicarbonate → ADP + H+ + malonyl-CoA + phosphate  (cytoplasm)
   Genes: YDL141W [Candida_intermedia@Seq_182] and YNR016C [Candida_intermedia@Seq_219]

3. fatty-acid--CoA ligase (decanoate) (r_0399), EC 6.2.1.3
   ATP + CoA + decanoate ⇌ AMP + decanoyl-CoA + diphosphate  (peroxisome)
   Genes: YER015W [Candida_intermedia@Seq_2834] or YER015W [Candida_intermedia@Seq_945]

4. fatty-acid--CoA ligase (dodecanoate) (r_0400), EC 6.2.1.3
   ATP + CoA + laurate ⇌ AMP + diphosphate + lauroyl-CoA  (peroxisome)
   Genes: YER015W [Candida_intermedia@Seq_2834] or YER015W [Candida_intermedia@Seq_945]

5. fatty-acid--CoA ligase (hexadecanoate) (r_0402), EC 6.2.1.3
   ATP + CoA + palmitate ⇌ AMP + diphosphate + palmitoyl-CoA  (peroxisome)
   Genes: YER015W [Candida_intermedia@Seq_2834] or YER015W [Candida_intermedia@Seq_945]

6. fatty-acid--CoA ligase (octanoate) (r_0410), EC 6.2.1.3
   ATP + CoA + octanoate ⇌ AMP + diphosphate + octanoyl-CoA  (peroxisome)
   Genes: YER015W [Candida_intermedia@Seq_2834] or YER015W [Candida_intermedia@Seq_945]

7. fatty-acid--CoA ligase (tetradecanoate) (r_0412), EC 6.2.1.3
   ATP + CoA + myristate ⇌ AMP + diphosphate + myristoyl-CoA  (peroxisome)
   Genes: YER015W [Candida_intermedia@Seq_2834] or YER015W [Candida_intermedia@Seq_945]

8. B-ketoacyl-ACP synthase (acetoacetyl-ACP) (r_2142), EC 2.3.1.41
   acetyl-ACP + carboxyacetyl-ACP + H+ → CO2 + ACP1 + acetoacetyl-ACP  (mitochondrion)
   Genes: (YER061C [Candida_intermedia@Seq_59] and YKL192C [Candida_intermedia@Seq_1734]) or (YER061C [Candida_intermedia@Seq_59] and YKL192C [Candida_intermedia@Seq_3635])
   Evidence: PMID 8412701

9. 3-oxoacyl-ACP reductase (3-hydroxybutanoyl-ACP) (r_2145), EC 1.1.1.100
   H+ + NADPH + acetoacetyl-ACP → NADP(+) + 3-hydroxybutanoyl-ACP  (mitochondrion)
   Genes: YKL055C [Candida_intermedia@Seq_589]
   Evidence: PMID 9388293

10. B-ketoacyl-ACP synthase (3-oxo-hexanoyl-ACP) (r_2143), EC 2.3.1.41
   carboxyacetyl-ACP + H+ + butanoyl-ACP → CO2 + ACP1 + 3-oxo-hexanoyl-ACP  (mitochondrion)
   Genes: (YER061C [Candida_intermedia@Seq_59] and YKL192C [Candida_intermedia@Seq_1734]) or (YER061C [Candida_intermedia@Seq_59] and YKL192C [Candida_intermedia@Seq_3635])
   Evidence: PMID 8412701

11. 3-oxoacyl-ACP reductase (3-hydroxyhexanoyl-ACP) (r_2146), EC 1.1.1.100
   H+ + NADPH + 3-oxo-hexanoyl-ACP → NADP(+) + 3-hydroxyhexanoyl-ACP  (mitochondrion)
   Genes: YKL055C [Candida_intermedia@Seq_589]
   Evidence: PMID 9388293

12. B-ketoacyl-ACP synthase (3-oxo-octanoyl-ACP) (r_2144), EC 2.3.1.41
   carboxyacetyl-ACP + H+ + hexanoyl-ACP → CO2 + ACP1 + 3-oxo-octanoyl-ACP  (mitochondrion)
   Genes: (YER061C [Candida_intermedia@Seq_59] and YKL192C [Candida_intermedia@Seq_1734]) or (YER061C [Candida_intermedia@Seq_59] and YKL192C [Candida_intermedia@Seq_3635])
   Evidence: PMID 8412701

13. 3-oxoacyl-ACP reductase (3-hydroxyoctanoyl-ACP) (r_2147), EC 1.1.1.100
   H+ + NADPH + 3-oxo-octanoyl-ACP → NADP(+) + 3-hydroxyoctanoyl-ACP  (mitochondrion)
   Genes: YKL055C [Candida_intermedia@Seq_589]
   Evidence: PMID 9388293

14. fatty-acid--CoA ligase (dodecanoate), ER membrane (r_2194), EC 6.2.1.3
   CoA + ATP + laurate ⇌ lauroyl-CoA + AMP + diphosphate  (endoplasmic reticulum membrane)
   Genes: YOR317W [Candida_intermedia@Seq_1101]
   Evidence: PMID 22345606

15. fatty-acid--CoA ligase (tetradecanoate), ER membrane (r_2195), EC 6.2.1.3
   CoA + ATP + myristate ⇌ myristoyl-CoA + AMP + diphosphate  (endoplasmic reticulum membrane)
   Genes: YOR317W [Candida_intermedia@Seq_1101]
   Evidence: PMID 22345606

16. fatty-acid--CoA ligase (hexadecanoate), ER membrane (r_2196), EC 6.2.1.3
   CoA + ATP + palmitate ⇌ palmitoyl-CoA + AMP + diphosphate  (endoplasmic reticulum membrane)
   Genes: YOR317W [Candida_intermedia@Seq_1101]
   Evidence: PMID 22345606

17. fatty-acid--CoA ligase (hexadecenoate), ER membrane (r_2197), EC 6.2.1.3
   CoA + ATP + palmitoleate ⇌ palmitoleoyl-CoA(4-) + AMP + diphosphate  (endoplasmic reticulum membrane)
   Genes: YOR317W [Candida_intermedia@Seq_1101]
   Evidence: PMID 22345606

18. fatty-acid--CoA ligase (octadecanoate), ER membrane (r_2198), EC 6.2.1.3
   CoA + ATP + stearate ⇌ stearoyl-CoA + AMP + diphosphate  (endoplasmic reticulum membrane)
   Genes: YOR317W [Candida_intermedia@Seq_1101]
   Evidence: PMID 22345606

19. fatty-acid--CoA ligase (octadecenoate), ER membrane (r_2199), EC 6.2.1.3
   CoA + ATP + oleate ⇌ oleoyl-CoA + AMP + diphosphate  (endoplasmic reticulum membrane)
   Genes: YOR317W [Candida_intermedia@Seq_1101]
   Evidence: PMID 22345606

20. fatty-acid--CoA ligase (dodecanoate), lipid particle (r_2200), EC 6.2.1.3
   CoA + ATP + laurate ⇌ diphosphate + AMP + lauroyl-CoA  (lipid particle)
   Genes: YOR317W [Candida_intermedia@Seq_1101]
   Evidence: PMID 22345606

21. fatty-acid--CoA ligase (tetradecanoate), lipid particle (r_2201), EC 6.2.1.3
   CoA + ATP + myristate ⇌ diphosphate + AMP + myristoyl-CoA  (lipid particle)
   Genes: YOR317W [Candida_intermedia@Seq_1101]
   Evidence: PMID 22345606

22. fatty-acid--CoA ligase (hexadecanoate), lipid particle (r_2202), EC 6.2.1.3
   CoA + ATP + palmitate ⇌ diphosphate + AMP + palmitoyl-CoA  (lipid particle)
   Genes: YOR317W [Candida_intermedia@Seq_1101]
   Evidence: PMID 22345606

23. fatty-acid--CoA ligase (hexadecenoate), lipid particle (r_2203), EC 6.2.1.3
   CoA + ATP + palmitoleate ⇌ diphosphate + AMP + palmitoleoyl-CoA(4-)  (lipid particle)
   Genes: YOR317W [Candida_intermedia@Seq_1101]
   Evidence: PMID 22345606

24. fatty-acid--CoA ligase (octadecanoate), lipid particle (r_2204), EC 6.2.1.3
   CoA + ATP + stearate ⇌ diphosphate + AMP + stearoyl-CoA  (lipid particle)
   Genes: YOR317W [Candida_intermedia@Seq_1101]
   Evidence: PMID 22345606

25. fatty-acid--CoA ligase (octadecenoate), lipid particle (r_2205), EC 6.2.1.3
   CoA + ATP + oleate ⇌ diphosphate + AMP + oleoyl-CoA  (lipid particle)
   Genes: YOR317W [Candida_intermedia@Seq_1101]
   Evidence: PMID 22345606

26. fatty-acid--CoA ligase (hexadecenoate), peroxisome (r_2206), EC 6.2.1.3
   ATP + CoA + palmitoleate ⇌ AMP + diphosphate + palmitoleoyl-CoA(4-)  (peroxisome)
   Genes: YER015W [Candida_intermedia@Seq_2834] or YER015W [Candida_intermedia@Seq_945]
   Evidence: PMID 22345606

27. fatty-acid--CoA ligase (octadecanoate), peroxisome (r_2207), EC 6.2.1.3
   ATP + CoA + stearate ⇌ AMP + diphosphate + stearoyl-CoA  (peroxisome)
   Genes: YER015W [Candida_intermedia@Seq_2834] or YER015W [Candida_intermedia@Seq_945]
   Evidence: PMID 22345606

28. fatty-acid--CoA ligase (octadecenoate), peroxisome (r_2208), EC 6.2.1.3
   ATP + CoA + oleate ⇌ AMP + diphosphate + oleoyl-CoA  (peroxisome)
   Genes: YER015W [Candida_intermedia@Seq_2834] or YER015W [Candida_intermedia@Seq_945]
   Evidence: PMID 22345606

29. fatty-acid--CoA ligase (arachidate), cell envelope (r_2209), EC 6.2.1.3
   ATP + CoA + arachidate ⇌ AMP + diphosphate + icosanoyl-CoA  (cell envelope)
   Genes: YOR317W [Candida_intermedia@Seq_1101]
   Evidence: PMID 22345606

30. fatty-acid--CoA ligase (behenate), cell envelope (r_2210), EC 6.2.1.3
   ATP + CoA + behenate ⇌ AMP + diphosphate + docosanoyl-CoA  (cell envelope)
   Genes: YOR317W [Candida_intermedia@Seq_1101]
   Evidence: PMID 22345606

31. fatty-acid--CoA ligase (lignoceric acid), cell envelope (r_2211), EC 6.2.1.3
   ATP + CoA + lignoceric acid ⇌ AMP + diphosphate + tetracosanoyl-CoA  (cell envelope)
   Genes: YOR317W [Candida_intermedia@Seq_1101]
   Evidence: PMID 22345606

32. fatty-acid--CoA ligase (cerotic acid), cell envelope (r_2212), EC 6.2.1.3
   ATP + CoA + cerotic acid ⇌ AMP + diphosphate + hexacosanoyl-CoA  (cell envelope)
   Genes: YOR317W [Candida_intermedia@Seq_1101]
   Evidence: PMID 22345606

Genes: YNR016C, YDL141W, YER015W, YER061C, YKL192C, YKL055C, YOR317W